Tricarboxylic acid cycle in Fusarium mexicanum

Class: Carbohydrate metabolism. Proteins placed by automatic annotation (unreviewed entries).

Sub-pathway: succinate from succinyl-CoA (ligase route)
Step 1 of 1: succinate--CoA ligase (ADP-forming) (EC 6.2.1.5). Genes: FMEXI_8733 (A0A8H5MTS4), FMEXI_4546 (A0A8H5N271), FMEXI_1458 (A0A8H5N8A5)
  succinate + ATP + CoA = succinyl-CoA + ADP + phosphate [RHEA:17661]

Sub-pathway: fumarate from succinate (eukaryal route)
Step 1 of 1: succinate dehydrogenase (EC 1.3.5.1). Genes: FMEXI_14028 (A0A8H5I581), FMEXI_5226 (A0A8H5J378)
  a quinone + succinate = fumarate + a quinol [RHEA:40523]

Not placed at a step:
Other members. Genes: FMEXI_8380 (A0A8H5MUG9), FMEXI_4545 (A0A8H5N1J3)
